L-proline degradation into L-glutamate in Halohasta litchfieldiae

Class: Amino-acid degradation. Proteins placed by automatic annotation (unreviewed entries).

Sub-pathway: L-glutamate from L-proline
Step 1 of 2: proline dehydrogenase (EC 1.5.5.2). Genes: SAMN05444271_1302 (A0A1H6WRT4)
  L-proline + a quinone = (S)-1-pyrroline-5-carboxylate + a quinol + H(+) [RHEA:23784]
